Organism: Rickettsia tamurae subsp. buchneri. Proteins placed by automatic annotation (unreviewed entries).

Member. Genes: REISMN_07790 (A0A8E1BZK3)
  apo-[peptidyl-carrier protein] + CoA = holo-[peptidyl-carrier protein] + adenosine 3',5'-bisphosphate + H(+) [RHEA:46228]
  apo-[aryl-carrier protein] + CoA = holo-[aryl-carrier protein] + adenosine 3',5'-bisphosphate + H(+) [RHEA:48404]

Pathway: enterobactin biosynthesis (siderophore biosynthesis) in Rickettsia tamurae subsp. buchneri.
